# Nonribosomal peptide structures - Janthinobacterium lividum
KEGG pathway jlv01054
Organism: Janthinobacterium lividum (Prokaryotes > Bacteria > Betaproteobacteria > Janthinobacterium)
Genes are placed on KEGG's reference pathway by orthology. The organism may not use every step.
Class: Metabolism > Metabolism of terpenoids and polyketides

Genes
  G3257_15050: amino acid racemase [K01779; EC 5.1.1.13]
  G3257_17605: amino acid racemase [K01779; EC 5.1.1.13]

Compounds on the reference map, across all species
L-Serine; Viomycin; Bleomycin B2; Microcystin LR; Gramicidin S; Pristinamycin IA; Mycosubtilin; Tyrocidine; Fengycin; Surfactin; Lichenysin D; Iturin A; Bacillomycin D; Syringomycin; Bacitracin A; Aminomalonyl-[acp]; Colibactin
